Organism: Legionella drancourtii LLAP12. Proteins placed by automatic annotation (unreviewed entries).

Sub-pathway: menaquinol from 1,4-dihydroxy-2-naphthoate
Step 2 of 2: demethylmenaquinone methyltransferase (EC 2.1.1.163); 2-methoxy-6-polyprenyl-1,4-benzoquinol methylase (EC 2.1.1.201). Genes: ubiE (LDG_5400, G9EJN4)
  a 2-demethylmenaquinol + S-adenosyl-L-methionine = a menaquinol + S-adenosyl-L-homocysteine + H(+) [RHEA:42640]
  a 2-methoxy-6-(all-trans-polyprenyl)benzene-1,4-diol + S-adenosyl-L-methionine = a 5-methoxy-2-methyl-3-(all-trans-polyprenyl)benzene-1,4-diol + S-adenosyl-L-homocysteine + H(+) [RHEA:28286]

Pathway: menaquinone biosynthesis (quinol/quinone metabolism) in Legionella drancourtii LLAP12.
